Organism: Aquilegia oxysepala
Source: MapMan bin assignment (PLAZA 5.0)

Genes assigned to this bin (1):
- Aqoxy4G02895

MapMan bin: Carbohydrate metabolism > sucrose metabolism > biosynthesis > cytosolic triose-phosphate isomerase
Identifier: 3.1.2.1
Parent bin: Carbohydrate metabolism > sucrose metabolism > biosynthesis
